A KEGG organism pathway
Organism: Stieleria magnilauensis (Prokaryotes > Bacteria > Planctomycetota > Stieleria)
Projected from a reference pathway through KEGG orthologs, so not all of it need apply to this organism.
Only part of this genome's gene assignments is listed here.

Reaction sequence 1
1) Chorismate => Anthranilate. Chorismate + Ammonia <=> Anthranilate + Pyruvate + H2O (R00985, EC 4.1.3.27). Catalysed by anthranilate synthase component I: trpE (TBK1r_73930); anthranilate synthase component II: trpG (TBK1r_14710), pabA (TBK1r_66650). Alternatively: Chorismate + L-Glutamine <=> Anthranilate + Pyruvate + L-Glutamate (R00986, EC 4.1.3.27). Catalysed by anthranilate synthase component I: trpE; anthranilate synthase component II: trpG, pabA.
2) Anthranilate <=> N-(5-Phospho-D-ribosyl)anthranilate. N-(5-Phospho-D-ribosyl)anthranilate + Diphosphate <=> Anthranilate + 5-Phospho-alpha-D-ribose 1-diphosphate (R01073, EC 2.4.2.18). Catalysed by anthranilate phosphoribosyltransferase: trpD (TBK1r_15100).
3) N-(5-Phospho-D-ribosyl)anthranilate <=> 1-(2-Carboxyphenylamino)-1-deoxy-D-ribulose 5-phosphate (R03509, EC 5.3.1.24). Catalysed by phosphoribosylanthranilate isomerase: trpF (TBK1r_16890).
4) 1-(2-Carboxyphenylamino)-1-deoxy-D-ribulose 5-phosphate <=> Indoleglycerol phosphate. 1-(2-Carboxyphenylamino)-1-deoxy-D-ribulose 5-phosphate <=> Indoleglycerol phosphate + CO2 + H2O (R03508, EC 4.1.1.48). Catalysed by indole-3-glycerol phosphate synthase: trpC (TBK1r_21680).
5) Indoleglycerol phosphate <=> L-Tryptophan. L-Serine + Indoleglycerol phosphate <=> L-Tryptophan + D-Glyceraldehyde 3-phosphate + H2O (R02722, EC 4.2.1.20). Catalysed by tryptophan synthase alpha chain: trpA (TBK1r_07860).

Reaction sequence 2
1) Chorismate <=> Prephenate (R01715, EC 5.4.99.5). Catalysed by chorismate mutase: aroH (TBK1r_15180); chorismate mutase / prephenate dehydratase: pheA (TBK1r_68070).
2) Prephenate => Phenylpyruvate. Prephenate <=> Phenylpyruvate + H2O + CO2 (R01373, EC 4.2.1.51). Catalysed by chorismate mutase / prephenate dehydratase: pheA.
3) Phenylpyruvate <=> L-Phenylalanine. L-Phenylalanine + 2-Oxoglutarate <=> Phenylpyruvate + L-Glutamate (R00694, EC 2.6.1.57, 2.6.1.9). Catalysed by histidinol-phosphate aminotransferase: hisC (TBK1r_70340); aromatic-amino-acid transaminase: aspC_3 (TBK1r_76310).

Reaction sequence 3 (genes listed for only part of it)
1) Phosphoenolpyruvate + D-Erythrose 4-phosphate => 2-Dehydro-3-deoxy-D-arabino-heptonate 7-phosphate. Phosphoenolpyruvate + D-Erythrose 4-phosphate + H2O <=> 2-Dehydro-3-deoxy-D-arabino-heptonate 7-phosphate + Orthophosphate (R01826, EC 2.5.1.54). Catalysed by 3-deoxy-7-phosphoheptulonate synthase: aroG (TBK1r_46640); 3-deoxy-7-phosphoheptulonate synthase: aroF (TBK1r_31690).
2) 2-Dehydro-3-deoxy-D-arabino-heptonate 7-phosphate => 3-Dehydroquinate. 2-Dehydro-3-deoxy-D-arabino-heptonate 7-phosphate <=> 3-Dehydroquinate + Orthophosphate (R03083, EC 4.2.3.4). Catalysed by 3-dehydroquinate synthase: aroB_1 (TBK1r_01110), aroB_2 (TBK1r_66560).
3) 3-Dehydroquinate <=> 3-Dehydroshikimate. Reaction R03084.
4) 3-Dehydroshikimate <=> Shikimate. Shikimate + NADP+ <=> 3-Dehydroshikimate + NADPH + H+ (R02413, EC 1.1.1.25). Catalysed by shikimate dehydrogenase: aroE (TBK1r_33980).
5) Shikimate => Shikimate 3-phosphate. ATP + Shikimate <=> ADP + Shikimate 3-phosphate (R02412, EC 2.7.1.71). Catalysed by shikimate kinase: aroL (TBK1r_31840).
6) Shikimate 3-phosphate <=> 5-O-(1-Carboxyvinyl)-3-phosphoshikimate. Phosphoenolpyruvate + Shikimate 3-phosphate <=> Orthophosphate + 5-O-(1-Carboxyvinyl)-3-phosphoshikimate (R03460, EC 2.5.1.19). Catalysed by 3-phosphoshikimate 1-carboxyvinyltransferase: aroA (TBK1r_16750).
7) 5-O-(1-Carboxyvinyl)-3-phosphoshikimate => Chorismate. 5-O-(1-Carboxyvinyl)-3-phosphoshikimate <=> Chorismate + Orthophosphate (R01714, EC 4.2.3.5). Catalysed by chorismate synthase: aroC (TBK1r_66710).

Further reactions
  3-(4-Hydroxyphenyl)pyruvate <=> L-Tyrosine. L-Tyrosine + 2-Oxoglutarate <=> 3-(4-Hydroxyphenyl)pyruvate + L-Glutamate (R00734, EC 2.6.1.57, 2.6.1.9). Catalysed by histidinol-phosphate aminotransferase: hisC; aromatic-amino-acid transaminase: aspC_3.
  Prephenate => L-Arogenate. Oxaloacetate + L-Arogenate <=> L-Aspartate + Prephenate (R01731, EC 2.6.1.57). Catalysed by aromatic-amino-acid transaminase: aspC_3.
  L-Arogenate => L-Phenylalanine. L-Arogenate <=> L-Phenylalanine + H2O + CO2 (R00691, EC 4.2.1.51). Catalysed by chorismate mutase / prephenate dehydratase: pheA.
  Indoleglycerol phosphate <=> Indole. Indoleglycerol phosphate <=> Indole + D-Glyceraldehyde 3-phosphate (R02340, EC 4.2.1.20). Catalysed by tryptophan synthase alpha chain: trpA.
  Indole => L-Tryptophan. L-Serine + Indole <=> L-Tryptophan + H2O (R00674, EC 4.2.1.20). Catalysed by tryptophan synthase alpha chain: trpA.

Name of this pathway: Phenylalanine, tyrosine and tryptophan biosynthesis - Stieleria magnilauensis
KEGG pathway smae00400
Class: Metabolism > Amino acid metabolism

Modules complete in this genome
  Tryptophan biosynthesis, chorismate => tryptophan (M00023)
  Phenylalanine biosynthesis, chorismate => phenylpyruvate => phenylalanine (M00024)
